One subsystem of AGORA2 Paenibacillus lactis 154, a genome-scale metabolic model of Paenibacillus lactis 154, version 2.01: 16 reactions and 27 genes.
Reactions are grouped by the subsystem they have in other AGORA2 strains.

1. arabinose-5-phosphate isomerase, EC 5.3.1.13
   D-ribulose 5-phosphate(2-) <-> D-Arabinose 5-phosphate  (cytoplasm)
   Genes: g.27495.CDS.2114

2. L-arabinitol:NADP oxidoreductase, EC 1.1.1.21
   L-arabinitol + NADP+ <-> L-arabinose + H+ + NADPH  (cytoplasm)
   Genes: g.27495.CDS.3523 or g.27495.CDS.5434 or g.27495.CDS.5441 or g.27495.CDS.3128

3. L-arabinose isomerase, EC 5.3.1.4
   L-arabinose <-> L-Ribulose  (cytoplasm)
   Genes: g.27495.CDS.2021 or g.27495.CDS.72 or g.27495.CDS.4188 or g.27495.CDS.70

4. D ribose aldose ketose isomerase
   D-ribose <-> D-ribulose  (cytoplasm)
   Genes: g.27495.CDS.2269

5. glucuronate isomerase (D-glucuronate), EC 5.3.1.12
   D-glucuronate <-> D-Fructuronate  (cytoplasm)
   Genes: g.27495.CDS.1462 or g.27495.CDS.1529

6. Mannonate oxidoreductase, EC 1.1.1.57
   D-Mannonate + NAD+ <-> D-Fructuronate + H+ + NADH  (cytoplasm)
   Genes: g.27495.CDS.1573

7. glucuronate isomerase (D-galacturonate), EC 5.3.1.12
   D-Galacturonate <-> D-Tagaturonate  (cytoplasm)
   Genes: g.27495.CDS.1529 or g.27495.CDS.1462

8. tagaturonate reductase, EC 1.1.1.58
   D-Altronate + NAD+ <-> H+ + NADH + D-Tagaturonate  (cytoplasm)
   Genes: g.27495.CDS.1875

9. D-mannonate hydrolyase, EC 4.2.1.8
   D-Mannonate -> 2-Dehydro-3-deoxy-D-gluconate + H2O  (cytoplasm)
   Genes: g.27495.CDS.1528

10. 2-dehydro-3-deoxygluconokinase, EC 2.7.1.178, 2.7.1.45
   2-Dehydro-3-deoxy-D-gluconate + ATP -> 2-Dehydro-3-deoxy-D-gluconate 6-phosphate + ADP + H+  (cytoplasm)
   Genes: 743719.3.peg.164

11. ATP:D-ribulose-5-phosphate 1-phosphotransferase, EC 2.7.1.19
   ATP + D-ribulose 5-phosphate(2-) <-> ADP + H+ + D-Ribulose 1,5-bisphosphate  (cytoplasm)
   Genes: g.27495.CDS.2378

12. L-ribulose-5-phosphate 3-epimerase
   L-Ribulose 5-phosphate <-> L-Xylulose 5-phosphate  (cytoplasm)
   Genes: 743719.3.2510_38.peg or 743719.3.4805_38.peg

13. L-ribulose-phosphate 4-epimerase, EC 5.1.3.4
   L-Ribulose 5-phosphate <-> D-xylulose 5-phosphate(2-)  (cytoplasm)
   Genes: g.27495.CDS.2651 or g.27495.CDS.1174

14. Rhamnulokinase, EC 2.7.1.5
   ATP + L-xylulose <-> ADP + H+ + L-Xylulose 1-phosphate  (cytoplasm)
   Genes: g.27495.CDS.1194 or g.27495.CDS.935

15. UDPglucoseNAD+ oxidoreductase, EC 1.1.1.22
   H2O + 2 NAD+ + UDPglucose <-> 3 H+ + 2 NADH + UDP-D-glucuronate  (cytoplasm)
   Genes: g.27495.CDS.5932 or g.27495.CDS.6089

16. xylose isomerase, EC 5.3.1.5
   aldehydo-D-xylose <-> D-xylulose  (cytoplasm)
   Genes: g.27495.CDS.4208 or g.27495.CDS.815

Genes: g.27495.CDS.2114, g.27495.CDS.3523, g.27495.CDS.5434, g.27495.CDS.5441, g.27495.CDS.3128, g.27495.CDS.2021, g.27495.CDS.72, g.27495.CDS.4188, g.27495.CDS.70, 743719.3.peg.164, g.27495.CDS.2269, g.27495.CDS.1462, g.27495.CDS.1529, g.27495.CDS.1573, g.27495.CDS.1528, g.27495.CDS.2378, 743719.3.2510_38.peg, 743719.3.4805_38.peg, g.27495.CDS.2651, g.27495.CDS.1174, g.27495.CDS.1194, g.27495.CDS.935, g.27495.CDS.1875, g.27495.CDS.5932, g.27495.CDS.6089, g.27495.CDS.4208, g.27495.CDS.815

Subsystem: Pentose and glucuronate interconversions